Organism: Salinicoccus halodurans H3B36, genome GCF_001005905.1 (Bacilli); 7 of 11 orthologous groups of one pathway present.

- ThiD, Hydroxymethylpyrimidine/phosphomethylpyrimidine kinase (COG0351; EC 2.7.1.49;EC 2.7.4.7): AAT16_RS11610 (WP_046790957.1, 264 aa), AAT16_RS13240 (WP_046791243.1, 276 aa)
  4-amino-5-hydroxymethyl-2-methylpyrimidine + ATP = 4-amino-2-methyl-5-(phosphooxymethyl)pyrimidine + ADP + H(+); 4-amino-2-methyl-5-(phosphooxymethyl)pyrimidine + ATP = 4-amino-2-methyl-5-(diphosphooxymethyl)pyrimidine + ADP
- ThiS, Sulfur carrier protein ThiS (COG2104): AAT16_RS06165 (WP_046790035.1, 67 aa)
- ThiE, Thiamine monophosphate synthase (COG0352; EC 2.5.1.3): AAT16_RS06155 (WP_046790033.1, 204 aa), AAT16_RS11600 (WP_046790955.1, 205 aa)
  (1) 2-[(2R,5Z)-2-carboxy-4-methylthiazol-5(2H)-ylidene]ethyl phosphate + 4-amino-2-methyl-5-(diphosphooxymethyl)pyrimidine + 2 H(+) = thiamine phosphate + CO2 + diphosphate. (2) 2-(2-carboxy-4-methylthiazol-5-yl)ethyl phosphate + 4-amino-2-methyl-5-(diphosphooxymethyl)pyrimidine + 2 H(+) = thiamine phosphate + CO2 + diphosphate. (3) 4-methyl-5-(2-phosphooxyethyl)-thiazole + 4-amino-2-methyl-5-(diphosphooxymethyl)pyrimidine + H(+) = thiamine phosphate + diphosphate
- ThiI, Adenylyl- and sulfurtransferase ThiI (COG0301; EC 2.8.1.4): AAT16_RS08450 (WP_046790443.1, 399 aa)
  [ThiI sulfur-carrier protein]-S-sulfanyl-L-cysteine + a uridine in tRNA + 2 reduced [2Fe-2S]-[ferredoxin] + ATP + H(+) = [ThiI sulfur-carrier protein]-L-cysteine + a 4-thiouridine in tRNA + 2 oxidized [2Fe-2S]-[ferredoxin] + AMP + diphosphate
- ThiG, Thiazole synthase ThiGH, ThiG subunit (COG2022; EC 2.8.1.10): AAT16_RS06170 (WP_074924525.1, 256 aa)
  [ThiS sulfur-carrier protein]-C-terminal-Gly-aminoethanethioate + 2-iminoacetate + 1-deoxy-D-xylulose 5-phosphate = [ThiS sulfur-carrier protein]-C-terminal Gly-Gly + 2-[(2R,5Z)-2-carboxy-4-methylthiazol-5(2H)-ylidene]ethyl phosphate + 2 H2O + H(+)
- ThiM, Hydroxyethylthiazole kinase (COG2145; EC 2.7.1.50): AAT16_RS11605 (WP_046790956.1, 261 aa)
  5-(2-hydroxyethyl)-4-methylthiazole + ATP = 4-methyl-5-(2-phosphooxyethyl)-thiazole + ADP + H(+)
- ThiN, Thiamine pyrophosphokinase (COG1564; EC 2.7.6.2): AAT16_RS05625 (WP_046789932.1, 209 aa)
  thiamine + ATP = thiamine diphosphate + AMP + H(+)
Not found in this genome: ThiC (COG0422), ThiH (COG1060), ThiL (COG0611), ThiR (COG1992)

Pathway or system: Thiamine biosynthesis.
